EMBL GEMs Pseudophaeobacter arcticus DSM 23566: Transport, extracellular
Organism: Pseudophaeobacter arcticus DSM 23566
16 reactions and 11 genes.
The model file names no subsystems; reactions are grouped by the subsystem or pathway that their identifiers have in BiGG, VMH, KEGG or MetaCyc, so a group may be only a fragment of its pathway.

1. Acetaldehyde reversible transport (ACALDt)
   Acetaldehyde [extracellular space] <-> Acetaldehyde [cytosol]
   Genes: none (spontaneous)

2. L arganine reversible transport via proton symport (ARGt2r)
   L-Arginine [extracellular space] + H+ [extracellular space] -> L-Arginine [cytosol] + H+ [cytosol]
   Genes: WP_027238587.1

3. CO2 transporter via diffusion (CO2t)
   CO2 [extracellular space] <-> CO2 [cytosol]
   Genes: none (spontaneous)

4. Deoxyribose transport via ABC system (DRIBabc)
   ATP [cytosol] + H2O [cytosol] + Deoxyribose [extracellular space] -> ADP [cytosol] + H+ [cytosol] + Phosphate [cytosol] + Deoxyribose [cytosol]

5. Ethanolamine transport via diffusion  extracellular (ETHAt)
   Ethanolamine [extracellular space] <-> Ethanolamine [cytosol]

6. H2O transport via diffusion (H2Ot)
   H2O [extracellular space] <-> H2O [cytosol]
   Genes: none (spontaneous)

7. H2St
   Hydrogen sulfide [extracellular space] <-> Hydrogen sulfide [cytosol]
   Genes: none (spontaneous)

8. Potassium reversible transport  via proton symport (Kt2r)
   H+ [extracellular space] + Potassium [extracellular space] -> H+ [cytosol] + Potassium [cytosol]
   Genes: WP_027239227.1 or WP_027240961.1

9. Mannose-6-phosphate transport via phosphate antiport (MAN6Pt6_2)
   2 Phosphate [cytosol] + D-Mannose 6-phosphate [extracellular space] -> D-Mannose 6-phosphate [cytosol] + 2 Phosphate [extracellular space]

10. Sodium proton antiporter  HNA is 11 (NAt3_1)
   Sodium [cytosol] + H+ [extracellular space] -> H+ [cytosol] + Sodium [extracellular space]
   Genes: WP_027239897.1 or WP_027239899.1 or WP_027239900.1 or WP_027239901.1 or WP_036784705.1

11. Ammonia reversible transport (NH4t)
   Ammonium [extracellular space] <-> Ammonium [cytosol]
   Genes: none (spontaneous)

12. NO transport (diffusion) (NOt)
   Nitric oxide [extracellular space] <-> Nitric oxide [cytosol]

13. O2 transport  diffusion (O2t)
   O2 [extracellular space] <-> O2 [cytosol]
   Genes: none (spontaneous)

14. Phosphate reversible transport via symport (PIt2r)
   H+ [extracellular space] + Phosphate [extracellular space] <-> H+ [cytosol] + Phosphate [cytosol]
   Genes: WP_027241064.1

15. SO4t4 2 (SO4t4_2)
   2 Sodium [extracellular space] + Sulfate [extracellular space] -> 2 Sodium [cytosol] + Sulfate [cytosol]
   Genes: WP_027240872.1

16. Spermidine transport out via proton antiport (SPMDt3)
   Spermidine [cytosol] + H+ [extracellular space] -> H+ [cytosol] + Spermidine [extracellular space]
   Genes: WP_027239114.1

Genes: WP_027238587.1, WP_027239227.1, WP_027240961.1, WP_027239897.1, WP_027239899.1, WP_027239900.1, WP_027239901.1, WP_036784705.1, WP_027241064.1, WP_027240872.1, WP_027239114.1